# Tyrosine metabolism - Tsuneonella dongtanensis
KEGG pathway ado00350
Organism: Tsuneonella dongtanensis (Prokaryotes > Bacteria > Alphaproteobacteria > Tsuneonella)
Derived from the reference map by orthology, which does not show that the pathway is active here.
Class: Metabolism > Amino acid metabolism

## Tyrosine degradation, tyrosine => homogentisate (module M00044, partly present)
Step 1: L-Tyrosine <=> 3-(4-Hydroxyphenyl)pyruvate. L-Tyrosine + 2-Oxoglutarate <=> 3-(4-Hydroxyphenyl)pyruvate + L-Glutamate (R00734, EC 2.6.1.57, 2.6.1.9). Catalysed by histidinol-phosphate aminotransferase: hisC2 (A6F68_00751); aromatic-amino-acid transaminase: aspC (A6F68_01138).
Step 2: 3-(4-Hydroxyphenyl)pyruvate => Homogentisate. 3-(4-Hydroxyphenyl)pyruvate + Oxygen <=> Homogentisate + CO2 (R02521, EC 1.13.11.27). Catalysed by 4-hydroxyphenylpyruvate dioxygenase: hpd (A6F68_00908).
Step 3: Homogentisate => 4-Maleylacetoacetate. Reaction R02519. No gene is listed for this step.
Step 4: 4-Maleylacetoacetate <=> 4-Fumarylacetoacetate (R03181, EC 5.2.1.2). Catalysed by maleylacetoacetate isomerase: nagL (A6F68_02489).
Step 5: 4-Fumarylacetoacetate => Acetoacetate + Fumarate. Acetoacetate + Fumarate <=> 4-Fumarylacetoacetate + H2O (R01364, EC 3.7.1.2). Catalysed by fumarylacetoacetate (FAA) hydrolase: A6F68_02490.

## Further reactions
  2-Hydroxy-5-carboxymethylmuconate semialdehyde <=> 5-Carboxymethyl-2-hydroxymuconate. 2-Hydroxy-5-carboxymethylmuconate semialdehyde + NAD+ + H2O <=> 5-Carboxymethyl-2-hydroxymuconate + NADH + H+ (R04418, EC 1.1.1.312, 1.2.1.60). Catalysed by 5-carboxymethyl-2-hydroxymuconic-semialdehyde dehydrogenase: puuC (A6F68_02582); 2-hydroxy-4-carboxymuconate semialdehyde hemiacetal dehydrogenase: ligC (A6F68_01078).
  2-Hydroxy-5-carboxymethylmuconate semialdehyde <=> 5-Carboxymethyl-2-hydroxymuconate. 2-Hydroxy-5-carboxymethylmuconate semialdehyde + NADP+ + H2O <=> 5-Carboxymethyl-2-hydroxymuconate + NADPH + H+ (R04419, EC 1.1.1.312). Catalysed by 2-hydroxy-4-carboxymuconate semialdehyde hemiacetal dehydrogenase: ligC.
  Succinate semialdehyde => Succinate. Succinate semialdehyde + NAD+ + H2O <=> Succinate + NADH + H+ (R00713, EC 1.2.1.16). Catalysed by succinate-semialdehyde dehydrogenase / glutarate-semialdehyde dehydrogenase: araE (A6F68_00165).
  Succinate semialdehyde => Succinate. Succinate semialdehyde + NADP+ + H2O <=> Succinate + NADPH + H+ (R00714, EC 1.2.1.16, 1.2.1.79). Catalysed by succinate-semialdehyde dehydrogenase / glutarate-semialdehyde dehydrogenase: araE.
  3,4-Dihydroxyphenylethyleneglycol <=> 3,4-Dihydroxymandelaldehyde. 3,4-Dihydroxyphenylethyleneglycol + NAD+ <=> 3,4-Dihydroxymandelaldehyde + NADH + H+ (R04880, EC 1.1.1.1). Catalysed by S-(hydroxymethyl)glutathione dehydrogenase / alcohol dehydrogenase: flhA (A6F68_00167), adhD (A6F68_01656).
